# Protein modification > acetylation > N-terminal acetylase (NatE)

Organism: Zoysia japonica ssp. nagirizaki
Source: MapMan bin assignment (PLAZA 5.0)

Genes assigned to this bin (2):
- Zjn_sc00036.1.g02600.1.sm.mkhc
- Zjn_sc00037.1.g00430.1.sm.mkhc

Identifier: 18.2.5
Parent bin: Protein modification > acetylation
